A KEGG organism pathway
Organism: Paracoccus sanguinis (Prokaryotes > Bacteria > Alphaproteobacteria > Paracoccus)
Projected from a reference pathway through KEGG orthologs, so not all of it need apply to this organism.

Reaction sequence 1:
Step 1: D-Glucose 1-phosphate => dTDP-glucose. dTTP + D-Glucose 1-phosphate <=> Diphosphate + dTDP-glucose (R02328, EC 2.7.7.24). Catalysed by glucose-1-phosphate thymidylyltransferase: rfbA (HGN31_05290).
Step 2: dTDP-glucose => dTDP-4-oxo-6-deoxy-D-glucose. dTDP-glucose <=> dTDP-4-oxo-6-deoxy-D-glucose + H2O (R06513, EC 4.2.1.46). Catalysed by dTDP-glucose 4,6-dehydratase: rfbB (HGN31_05305).
Step 3: dTDP-4-oxo-6-deoxy-D-glucose <=> dTDP-4-dehydro-beta-L-rhamnose (R06514, EC 5.1.3.13). Catalysed by dTDP-4-dehydrorhamnose 3,5-epimerase: rfbC (HGN31_05310).
Step 4: dTDP-4-dehydro-beta-L-rhamnose => dTDP-L-rhamnose. dTDP-L-rhamnose + NADP+ <=> dTDP-4-dehydro-beta-L-rhamnose + NADPH + H+ (R02777, EC 1.1.1.133). Catalysed by dTDP-4-dehydrorhamnose reductase: rfbD (HGN31_05295).

This pathway is Polyketide sugar unit biosynthesis - Paracoccus sanguinis.
KEGG pathway psan00523
Class: Metabolism > Metabolism of terpenoids and polyketides

Modules complete in this genome:
  dTDP-L-Rha biosynthesis, Glc-1P => dTDP-L-Rha (M00793)
